L-isoleucine biosynthesis in Leptonema illini DSM 21528

Class: Amino-acid biosynthesis. Proteins placed by automatic annotation (unreviewed entries).

Sub-pathway: 2-oxobutanoate from L-threonine
Step 1 of 1: threonine ammonia-lyase (EC 4.3.1.19). Genes: ilvA (Lepil_3441, H2CIT2)
  L-threonine = 2-oxobutanoate + NH4(+) [RHEA:22108]

Sub-pathway: L-isoleucine from 2-oxobutanoate
Step 1 of 4: acetolactate synthase (EC 2.2.1.6). Genes: Lepil_2156 (H2CGB8), Lepil_2285 (H2CHT9), Lepil_0252 (H2CJ42)
  2 pyruvate + H(+) = (2S)-2-acetolactate + CO2 [RHEA:25249]
Step 2 of 4: ketol-acid reductoisomerase (NADP(+)) (EC 1.1.1.86); ketol-acid reductoisomerase [NAD(P)(+)] (EC 1.1.1.383). Genes: ilvC (Lepil_3400, H2CI36)
  (2R)-2,3-dihydroxy-3-methylbutanoate + NADP(+) = (2S)-2-acetolactate + NADPH + H(+) [RHEA:22068]
  (2R,3R)-2,3-dihydroxy-3-methylpentanoate + NADP(+) = (S)-2-ethyl-2-hydroxy-3-oxobutanoate + NADPH + H(+) [RHEA:13493]
Step 3 of 4: dihydroxy-acid dehydratase (EC 4.2.1.9). Genes: ilvD (Lepil_1214, H2CHR3)
  (2R,3R)-2,3-dihydroxy-3-methylpentanoate = (S)-3-methyl-2-oxopentanoate + H2O [RHEA:27694]
  (2R)-2,3-dihydroxy-3-methylbutanoate = 3-methyl-2-oxobutanoate + H2O [RHEA:24809]
Step 4 of 4: branched-chain-amino-acid transaminase (EC 2.6.1.42). Genes: ilvE (Lepil_3800, H2CAS5)
  L-isoleucine + 2-oxoglutarate = (S)-3-methyl-2-oxopentanoate + L-glutamate [RHEA:24801]
  L-valine + 2-oxoglutarate = 3-methyl-2-oxobutanoate + L-glutamate [RHEA:24813]
  L-leucine + 2-oxoglutarate = 4-methyl-2-oxopentanoate + L-glutamate [RHEA:18321]
